Organism: Leisingera methylohalidivorans DSM 14336. Proteins placed by automatic annotation (unreviewed entries).

Sub-pathway: 7,8-dihydroneopterin triphosphate from GTP
Step 1 of 1: GTP cyclohydrolase I (EC 3.5.4.16). Genes: folE2 (METH_05705, V9VQL5)
  GTP + H2O = 7,8-dihydroneopterin 3'-triphosphate + formate + H(+) [RHEA:17473]

Pathway: 7,8-dihydroneopterin triphosphate biosynthesis (cofactor biosynthesis) in Leisingera methylohalidivorans DSM 14336.
